Organism: Utricularia gibba
Source: MapMan bin assignment (PLAZA 5.0)

Genes assigned to this bin (1):
- unitig_37.g12112

MapMan bin: Protein translocation > peroxisome > importomer translocation system > receptor monoubiquitination system > ubiquitin conjugating component Pex4
Identifier: 23.4.1.3.1
Parent bin: Protein translocation > peroxisome > importomer translocation system > receptor monoubiquitination system
